Organism: Cryptotermes secundus. Proteins placed by automatic annotation (unreviewed entries).

Sub-pathway: L-glutamate 5-semialdehyde from L-glutamate
Step 2 of 2: glutamate-5-semialdehyde dehydrogenase (EC 1.2.1.41). Genes: Aldh18a1_1 (B7P43_G05543, A0A2J7PXP1)
  L-glutamate 5-semialdehyde + phosphate + NADP(+) = L-glutamyl 5-phosphate + NADPH + H(+) [RHEA:19541]
Step 2 of 2: glutamate-5-semialdehyde dehydrogenase (EC 1.2.1.41); glutamate 5-kinase (EC 2.7.2.11). Genes: Aldh18a1_1 (B7P43_G05543, A0A2J7PXP9)
  L-glutamate 5-semialdehyde + phosphate + NADP(+) = L-glutamyl 5-phosphate + NADPH + H(+) [RHEA:19541]
  L-glutamate + ATP = L-glutamyl 5-phosphate + ADP [RHEA:14877]

Sub-pathway: L-glutamate 5-semialdehyde from L-ornithine
Step 1 of 1: ornithine aminotransferase (EC 2.6.1.13). Genes: Oat_2 (B7P43_G00557, A0A2J7QY42)
  a 2-oxocarboxylate + L-ornithine = L-glutamate 5-semialdehyde + an L-alpha-amino acid [RHEA:13877]

Sub-pathway: L-proline from L-glutamate 5-semialdehyde
Step 1 of 1: pyrroline-5-carboxylate reductase (EC 1.5.1.2). Genes: B7P43_G06176 (A0A2J7QPY4), P5CR (B7P43_G15524, A0A2J7QRD1)
  L-proline + NAD(+) = (S)-1-pyrroline-5-carboxylate + NADH + 2 H(+) [RHEA:14105]
  L-proline + NADP(+) = (S)-1-pyrroline-5-carboxylate + NADPH + 2 H(+) [RHEA:14109]

Pathway: L-proline biosynthesis (amino-acid biosynthesis) in Cryptotermes secundus.
